Organism: Bacillus cytotoxicus NVH 391-98. Proteins placed by automatic annotation (unreviewed entries).

Sub-pathway: NH(3) and pyruvate from L-alanine
Step 1 of 1: alanine dehydrogenase (EC 1.4.1.1). Genes: Bcer98_0509 (A7GL54), Bcer98_3299 (A7GTQ9)
  L-alanine + NAD(+) + H2O = pyruvate + NH4(+) + NADH + H(+) [RHEA:18405]

Pathway: L-alanine degradation via dehydrogenase pathway (amino-acid degradation) in Bacillus cytotoxicus NVH 391-98.
